A KEGG organism pathway
Organism: Comamonas flocculans (Prokaryotes > Bacteria > Betaproteobacteria > Comamonas)
Projected from a reference pathway through KEGG orthologs, so not all of it need apply to this organism.

Reaction sequence 1:
(1) Acetyl-CoA + Oxaloacetate <=> Citrate. Citrate + CoA <=> Acetyl-CoA + H2O + Oxaloacetate (R00351, EC 2.3.3.1, 2.3.3.5). Catalysed by citrate synthase: FOZ74_00405; 2-methylcitrate synthase: prpC (FOZ74_10925).
(2) Citrate <=> cis-Aconitate. Citrate <=> cis-Aconitate + H2O (R01325, EC 4.2.1.3). Catalysed by aconitate hydratase 2 / 2-methylisocitrate dehydratase: acnB (FOZ74_00350); aconitate hydratase A / 2-methylisocitrate dehydratase: acnA (FOZ74_12670).
(3) cis-Aconitate <=> Isocitrate. Isocitrate <=> cis-Aconitate + H2O (R01900, EC 4.2.1.3). Catalysed by aconitate hydratase 2 / 2-methylisocitrate dehydratase: acnB; aconitate hydratase A / 2-methylisocitrate dehydratase: acnA.
(4) Isocitrate => Glyoxylate. Isocitrate <=> Succinate + Glyoxylate (R00479, EC 4.1.3.1). Catalysed by isocitrate/methylisocitrate lyase: aceA (FOZ74_14175).
(5) Acetyl-CoA + Glyoxylate <=> (S)-Malate. (S)-Malate + CoA <=> Acetyl-CoA + H2O + Glyoxylate (R00472, EC 2.3.3.9). Catalysed by malate synthase: FOZ74_07695.
(6) (S)-Malate <=> Oxaloacetate. (S)-Malate + NAD+ <=> Oxaloacetate + NADH + H+ (R00342, EC 1.1.1.37). Catalysed by malate dehydrogenase: FOZ74_00370.

Reaction sequence 2 (genes listed for only part of it):
(1) Propanoyl-CoA => (S)-Methylmalonyl-CoA. ATP + Propanoyl-CoA + HCO3- <=> ADP + Orthophosphate + (S)-Methylmalonyl-CoA (R01859, EC 6.4.1.3). Catalysed by propionyl-CoA carboxylase alpha subunit: accC (FOZ74_14745); propionyl-CoA carboxylase beta subunit: FOZ74_14740; acetyl-CoA/propionyl-CoA/long-chain acyl-CoA carboxylase, biotin carboxylase, biotin carboxyl carrier protein: FOZ74_07140.
(2) (S)-Methylmalonyl-CoA => (R)-Methylmalonyl-CoA. Reaction R02765. No gene is listed for this step.
(3) (R)-Methylmalonyl-CoA <=> Succinyl-CoA (R00833, EC 5.4.99.2). Catalysed by methylmalonyl-CoA mutase: scpA (FOZ74_14720).

Further reactions:
- Acetyl-CoA => Acetoacetyl-CoA. 2 Acetyl-CoA <=> CoA + Acetoacetyl-CoA (R00238, EC 2.3.1.9). Catalysed by acetyl-CoA C-acetyltransferase: FOZ74_04830, FOZ74_07490, FOZ74_09845, FOZ74_14675.
- Acetoacetyl-CoA => (R)-3-Hydroxybutanoyl-CoA. (R)-3-Hydroxybutanoyl-CoA + NADP+ <=> Acetoacetyl-CoA + NADPH + H+ (R01977, EC 1.1.1.36). Catalysed by acetoacetyl-CoA reductase: phbB (FOZ74_00805), phbB (FOZ74_14680).
- 2-Phosphoglycolate => Glycolate. 2-Phosphoglycolate + H2O <=> Glycolate + Orthophosphate (R01334, EC 3.1.3.18). Catalysed by phosphoglycolate phosphatase: FOZ74_03620, FOZ74_05970, gph (FOZ74_08760).
- Glycolate + Oxygen <=> Glyoxylate + Hydrogen peroxide (R00475, EC 1.1.3.15). Catalysed by glycolate dehydrogenase FAD-linked subunit: FOZ74_05030; glycolate dehydrogenase FAD-binding subunit: glcE (FOZ74_07920); glycolate dehydrogenase iron-sulfur subunit: glcF (FOZ74_07925).
- Hydrogen peroxide => Oxygen. 2 Hydrogen peroxide <=> Oxygen + 2 H2O (R00009, EC 1.11.1.6). Catalysed by catalase: FOZ74_03960.
- Glyoxylate + L-Glutamate => 2-Oxoglutarate + Glycine. Glycine + 2-Oxoglutarate <=> Glyoxylate + L-Glutamate (R00372, EC 2.6.1.-). Catalysed by 2-aminoadipate transaminase: FOZ74_00270.
- Glyoxylate => Glycine. L-Alanine + Glyoxylate <=> Pyruvate + Glycine (R00369, EC 2.6.1.-). Catalysed by 2-aminoadipate transaminase: FOZ74_00270.
- Glycine => L-Serine. 5,10-Methylenetetrahydrofolate + Glycine + H2O <=> Tetrahydrofolate + L-Serine (R00945, EC 2.1.2.1). Catalysed by glycine hydroxymethyltransferase: FOZ74_15345.
- Hydroxypyruvate => D-Glycerate. D-Glycerate + NAD+ <=> Hydroxypyruvate + NADH + H+ (R01388, EC 1.1.1.81). Catalysed by glyoxylate/hydroxypyruvate/2-ketogluconate reductase: FOZ74_03185; glyoxylate/hydroxypyruvate reductase: FOZ74_04770.
- Hydroxypyruvate => D-Glycerate. D-Glycerate + NADP+ <=> Hydroxypyruvate + NADPH + H+ (R01392, EC 1.1.1.79, 1.1.1.81). Catalysed by glyoxylate/hydroxypyruvate/2-ketogluconate reductase: FOZ74_03185; glyoxylate/hydroxypyruvate reductase: FOZ74_04770.
- Glycine => Ammonia. Glycine + Tetrahydrofolate + NAD+ <=> 5,10-Methylenetetrahydrofolate + Ammonia + CO2 + NADH + H+ (R01221, EC 1.4.1.27). Catalysed by glycine cleavage system P protein (glycine dehydrogenase): gcvP (FOZ74_00685); dihydrolipoyl dehydrogenase: lpdA (FOZ74_00045), lpdA (FOZ74_09335), lpdA (FOZ74_11355); glycine cleavage system T protein (aminomethyltransferase): gcvT (FOZ74_00675); glycine cleavage system H protein: gcvH (FOZ74_00680).
- Glycolate <=> Glyoxylate. Glycolate + NADP+ <=> Glyoxylate + NADPH + H+ (R00465, EC 1.1.1.79). Catalysed by glyoxylate/hydroxypyruvate/2-ketogluconate reductase: FOZ74_03185; glyoxylate/hydroxypyruvate reductase: FOZ74_04770.
- Glycolate => Glyoxylate. Glycolate + Acceptor <=> Glyoxylate + Reduced acceptor (R00476, EC 1.1.99.14). Catalysed by glycolate dehydrogenase FAD-linked subunit: FOZ74_05030; glycolate dehydrogenase FAD-binding subunit: glcE; glycolate dehydrogenase iron-sulfur subunit: glcF.
- L-Glutamate => L-Glutamine. ATP + L-Glutamate + Ammonia <=> ADP + Orthophosphate + L-Glutamine (R00253, EC 6.3.1.2). Catalysed by glutamine synthetase: glnA (FOZ74_04945), glnA (FOZ74_12780).
- D-Glycerate => 2-Phospho-D-glycerate. D-Glycerate + ATP <=> 2-Phospho-D-glycerate + ADP (R08572, EC 2.7.1.165). Catalysed by glycerate 2-kinase: FOZ74_12610.
- Acetate => Acetyl-CoA. ATP + Acetate + CoA <=> AMP + Diphosphate + Acetyl-CoA (R00235, EC 6.2.1.1). Catalysed by acetyl-CoA synthetase: acs (FOZ74_02090).
- N-Formylderivatives => Formate. 10-Formyltetrahydrofolate + H2O <=> Formate + Tetrahydrofolate (R00944, EC 3.5.1.10). Catalysed by formyltetrahydrofolate deformylase: purU (FOZ74_04890).
- meso-Tartaric acid <=> 2-Hydroxy-3-oxosuccinate. meso-Tartaric acid + NAD+ <=> 2-Hydroxy-3-oxosuccinate + NADH + H+ (R02545, EC 1.1.1.93). Catalysed by tartrate dehydrogenase/decarboxylase / D-malate dehydrogenase: FOZ74_13530.
- (R,R)-Tartaric acid <=> 2-Hydroxy-3-oxosuccinate. (R,R)-Tartaric acid + NAD+ <=> 2-Hydroxy-3-oxosuccinate + NADH + H+ (R06180, EC 1.1.1.93). Catalysed by tartrate dehydrogenase/decarboxylase / D-malate dehydrogenase: FOZ74_13530.

Name of this pathway: Glyoxylate and dicarboxylate metabolism - Comamonas flocculans
KEGG pathway cof00630
Class: Metabolism > Carbohydrate metabolism

Modules complete in this genome:
- Glyoxylate cycle (M00012)
- Glycine cleavage system (M00621)
